MapMan bin: RNA processing > RNA 3'-end processing > mRNA polyadenylation > Cleavage and Polyadenylation Specificity Factor (CPSF) complex > component Symplekin/Pta1
Species: Salvia bowleyana
Database: MapMan bin assignment (PLAZA 5.0)
Identifier: 16.3.1.2.9
Parent bin: RNA processing > RNA 3'-end processing > mRNA polyadenylation > Cleavage and Polyadenylation Specificity Factor (CPSF) complex

Genes assigned to this bin (3):
- SalBow5G3135
- SalBow2G2525
- SalBow2G0192
